Fatty Acid Degradation in Verrucosispora sediminis CGMCC 4 3550
Subsystem of EMBL GEMs Verrucosispora sediminis CGMCC 4 3550, a genome-scale metabolic model of Verrucosispora sediminis CGMCC 4 3550. It holds 3 reactions and 8 genes.
The model file names no subsystems; reactions are grouped by the subsystem or pathway that their identifiers have in BiGG, VMH, KEGG or MetaCyc, so a group may be only a fragment of its pathway.

1. Acyl-CoA dehydrogenase (butanoyl-CoA) (ACOAD1), EC 1.3.99.2
   Crotonoyl-CoA + H+ + NADH → Butanoyl-CoA + NAD+  (cytosol)
   Genes: WP_093402259.1 or WP_093403269.1 or WP_093406451.1 or WP_093409226.1

2. Acyl-CoA dehydrogenase (hexanoyl-CoA) (ACOAD2), EC 1.3.1.44
   H+ + Trans-Hex-2-enoyl-CoA + NADH → Hexanoyl-CoA (n-C6:0CoA) + NAD+  (cytosol)
   Genes: WP_093402259.1 or WP_093406451.1

3. Fatty acid  CoA ligase  tetradecanoate (FACOAL140)
   ATP + CoA + Tetradecanoate (n-C14:0) → AMP + Diphosphate + Tetradecanoyl-CoA (n-C14:0CoA)  (cytosol)
   Genes: WP_093402988.1 or WP_093403719.1 or WP_093408694.1 or WP_093408911.1